Drug metabolism - other enzymes in Anaeromassilibacillus sp. Marseille-P3371 / Clostridia bacterium UC5.1-1E11 (metagenomic species pangenome msp_0370)
Subsystem of Gut microbiome atlas model msp_0370, a genome-scale metabolic model of Anaeromassilibacillus sp. Marseille-P3371 / Clostridia bacterium UC5.1-1E11 (metagenomic species pangenome msp_0370). It holds 14 reactions.
The model file names no subsystems; reactions are grouped by the subsystem or pathway that their identifiers have in BiGG, VMH, KEGG or MetaCyc, so a group may be only a fragment of its pathway.

- NH3 + Doxifluridine => H2O + H+ + 5'-Deoxy-5-fluorocytidine in the cytosol. 5'-deoxy-5-fluorocytidine aminohydrolase (EC 3.5.4.5), no gene assigned.
- Phosphate + H+ + Doxifluridine <=> 5-FU + 5-Deoxyribose-1-phosphate in the cytosol. 5'-deoxy-5-fluorouridine:phosphate deoxy-alpha-D-ribosyltransferase (EC 2.4.2.4), no gene assigned.
- Ribose 1-phosphate + 5-FU <=> Phosphate + H+ + 5-Fluorouridine in the cytosol. 5-fluorouridine:phosphate alpha-D-ribosyltransferase (EC 2.4.2.3), no gene assigned.
- ATP + 5-Fluorouridine <=> ADP + 5-Fluorouridine monophosphate in the cytosol. ATP:5-fluorouridine 5'-phosphotransferase (EC 2.7.1.48), no gene assigned.
- deoxyribose-1-phosphate + 5-FU <=> Phosphate + H+ + Floxuridine in the cytosol. 5-fluorodeoxyuridine:phosphate deoxy-alpha-D-ribosyltransferase (EC 2.4.2.4), no gene assigned.
- ATP + Floxuridine => ADP + 5-Fluorodeoxyuridine monophosphate in the cytosol. ATP:5-fluorodeoxyuridine 5'-phosphotransferase (EC 2.7.1.21), no gene assigned.
- PRPP + 5-FU => PPi + 5-Fluorouridine monophosphate in the cytosol. 5-fluorouridine monophosphate:diphosphate (EC 2.4.2.10), no gene assigned.
- H2O + 2 H+ + 2-Fluoro-3-ureidopropionic acid => CO2 + NH3 + alpha-Fluoro-beta-alanine in the cytosol. alpha-fluoro-beta-ureidopropionic acid amidohydrolase (EC 3.5.1.6), no gene assigned.
- PRPP + Mercaptopurine <=> PPi + 6-Thioinosine 5'-monophosphate in the cytosol. 6-thioinosine 5'-monophosphate:diphosphate (EC 2.4.2.8), no gene assigned.
- H2O + NAD + 6-Thioinosine 5'-monophosphate <=> NADH + H+ + 6-Thioxanthine 5'-monophosphate in the cytosol. 6-thioinosine 5'-monophosphate:NAD+ oxidoreductase (EC 1.1.1.205), no gene assigned.
- PRPP + 6-Methylmercaptopurine => PPi + 6-Methylthioinosine-5'-monophosphate in the cytosol. 6-methylthiopurine 5'-monophosphate ribonucleotide:diphosphate (EC 2.4.2.8), no gene assigned.
- PRPP + Thioguanine <=> PPi + 6-Thioguanosine monophosphate in the cytosol. 6-thioguanosine monophosphate:diphosphate (EC 2.4.2.8), no gene assigned.
- PPi + AMP + L-Glutamate + H+ + 6-Thioguanosine monophosphate => H2O + ATP + L-Glutamine + 6-Thioxanthine 5'-monophosphate in the cytosol. 6-thioxanthine 5'-monophosphate:L-glutamine amido-ligase (EC 6.3.5.2), no gene assigned.
- H2O + SN-38G => Glucuronate + SN-38 in the cytosol. SN38 glucuronide glucuronosohydrolase (EC 3.2.1.31), no gene assigned.